Organism: Eucalyptus grandis
Source: MapMan bin assignment (PLAZA 5.0)

Genes assigned to this bin (1):
- LOC104436574 (golgin candidate 1)

MapMan bin: Vesicle trafficking > post-Golgi trafficking > vesicle tethering > Golgin-mediated tethering > golgin (GC1)
Identifier: 22.3.4.10.3
Parent bin: Vesicle trafficking > post-Golgi trafficking > vesicle tethering > Golgin-mediated tethering
